Regulon: Csa19g016370 targets
Species: Camelina sativa
Database: PlantRegMap
Method: promoter motif matches that lie in conserved elements or pass the FunTFBS conservation filter

Targets with a functional binding site (FunTFBS) (123):
Csa01g015470, Csa01g015480, Csa01g025070, Csa01g042190, Csa02g023000, Csa02g055040, Csa02g058220, Csa02g058230, Csa02g058450, Csa02g069740, Csa02g074080, Csa02g075250, Csa02g076930, Csa03g005640, Csa03g006150, Csa03g012020, Csa03g017030, Csa03g030030, Csa03g030300, Csa03g030720, Csa03g032380, Csa03g033210, Csa04g025910, Csa04g032360, Csa04g042280,
Csa04g052210, Csa04g052220, Csa04g052240, Csa04g053010, Csa04g060470, Csa05g017670, Csa05g029400, Csa05g035630, Csa06g016650, Csa06g025340, Csa06g029030, Csa06g046830, Csa07g004040, Csa07g007940, Csa07g011060, Csa07g038820, Csa07g054350, Csa07g065950, Csa08g001980, Csa08g002160, Csa08g004660, Csa08g015600, Csa08g015740, Csa08g054150, Csa08g054160,
Csa09g005420, Csa09g014250, Csa09g052320, Csa09g068560, Csa09g071670, Csa09g079000, Csa09g094420, Csa10g001330, Csa10g004250, Csa10g004260, Csa10g020030, Csa10g031470, Csa11g012830, Csa11g020540, Csa11g025040, Csa11g041490, Csa11g045380, Csa11g060180, Csa11g083560, Csa11g103440, Csa12g008900, Csa12g025240, Csa12g031960, Csa12g036080, Csa13g008770,
Csa13g028100, Csa13g034260, Csa13g034950, Csa13g050320, Csa13g053130, Csa13g053140, Csa14g008960, Csa14g008970, Csa14g012140, Csa14g027090, Csa14g027730, Csa14g037580, Csa14g067490, Csa15g001520, Csa15g014830, Csa15g017260, Csa15g017270, Csa15g020250, Csa15g030980, Csa15g034920, Csa15g048460, Csa15g048470, Csa16g027890, Csa16g028610, Csa17g020480,
Csa17g025240, Csa17g032400, Csa17g042420, Csa17g090420, Csa17g090450, Csa17g094400, Csa18g011250, Csa18g024970, Csa18g030510, Csa18g032290, Csa18g035670, Csa18g036980, Csa18g040030, Csa18g041840, Csa18g042590, Csa19g039320, Csa20g001110, Csa20g001270, Csa20g018290, Csa20g021860, Csa20g036480, Csa20g052930, Csa20g066460
